Organism: Digitaria exilis

Inferred computationally, by protein orthology, from the curated rice pathway; names of forms and residue numbers follow that pathway's proteins.

Steps (the source gives no order; links and order are inferred where one step's product is used by another):

(1) Nuclear uptake of JAZ
Inputs: JAZ [cytosol]
Outputs: JAZ [nucleoplasm]
Where:
  JAZ = any of Homologues of JAZ (Os03g0180900), Homologues of JAZ (Os03g0402800), Dexi9A01G0013140, Homologues of JAZ (Os03g0734900), Dexi7B01G0005850, Dexi7B01G0022020, Homologues of JAZ (Os07g0615200), Homologues of JAZ (Os08g0428400), Dexi2B01G0016060, Homologues of JAZ (Os09g0439200), Homologues of JAZ (Os10g0391400), Homologues of JAZ (Os10g0392400)
  Homologues of JAZ (Os03g0180900) = any of Dexi9B01G0044520, Dexi9A01G0045260
  Homologues of JAZ (Os03g0402800) = any of Dexi9A01G0033050, Dexi9B01G0031840
  Homologues of JAZ (Os03g0734900) = any of Dexi9B01G0009390, Dexi9A01G0009740
  Homologues of JAZ (Os07g0615200) = any of Dexi2B01G0031970, Dexi6B01G0016530, Dexi2A01G0033140
  Homologues of JAZ (Os08g0428400) = any of Dexi6A01G0014010, Dexi6B01G0012320
  Homologues of JAZ (Os09g0439200) = any of Dexi2B01G0017440, Dexi2A01G0018660
  Homologues of JAZ (Os10g0391400) = any of Dexi9A01G0024330, Dexi9A01G0024320, Dexi9B01G0023820, Dexi9B01G0023830
  Homologues of JAZ (Os10g0392400) = any of Dexi9A01G0024410, Dexi9B01G0023740
Next: step 2, step 8

(2) JAZ binds MYC like
Inputs: JAZ + MYC like
Outputs: JAZ/MYC complex
Compartment: nucleoplasm
Where:
  MYC like = any of Homologues of MYC like (OS01G0235700), Homologues of MYC like (OS01G0705700), Dexi2B01G0022190
  Homologues of MYC like (OS01G0235700) = any of Dexi5B01G0000500, Dexi5A01G0000510
  Homologues of MYC like (OS01G0705700) = any of Dexi5B01G0024900, Dexi5A01G0024670
  JAZ/MYC complex = complex of JAZ, MYC like
Next: step 3, step 7

(3) JAZ/MYC binds NINJA
Inputs: JAZ/MYC complex + NINJA
Outputs: JAZ/MYC/NINJA complex
Compartment: nucleoplasm
Where:
  NINJA = any of Homologues of NINJA (Os03g0419100), Homologues of NINJA (Os05g0558800), Homologues of NINJA (Os07g0602900)
  Homologues of NINJA (Os03g0419100) = any of Dexi9A01G0032420, Dexi9B01G0031170
  Homologues of NINJA (Os05g0558800) = any of Dexi3A01G0016670, Dexi3B01G0017040
  Homologues of NINJA (Os07g0602900) = any of Dexi2B01G0031260, Dexi2A01G0032510
  JAZ/MYC/NINJA complex = complex of JAZ/MYC complex, NINJA
Next: step 4

(4) JAZ/MYC/NINJA binds TPL
Inputs: JAZ/MYC/NINJA complex + TPL
Outputs: JAZ/MYC/NINJA/TPL complex
Compartment: nucleoplasm
Where:
  TPL = any of Homologues of TPL/TPR1 (Os01g0254100), Homologues of TPL/TPR2
  Homologues of TPL/TPR1 (Os01g0254100) = any of Dexi5A01G0011230, Dexi5B01G0011520
  Homologues of TPL/TPR2 = any of Dexi6A01G0005010, Dexi6B01G0004660
  JAZ/MYC/NINJA/TPL complex = complex of JAZ/MYC/NINJA complex, TPL
Next: step 5

(5) JAZ/MYC/NINJA/TPL binds HDA19
Inputs: JAZ/MYC/NINJA/TPL complex + HDA19 like
Outputs: JAZ/MYC/NINJA/TPL - HDA19
Compartment: nucleoplasm
Where:
  HDA19 like = any of Homologues of HDA19 (OS02G0214900), Homologues of HDA19 (OS06G0583400), Homologues of HDA19 (Os08g0344100)
  Homologues of HDA19 (OS02G0214900) = any of Dexi1A01G0009130, Dexi1B01G0008840
  Homologues of HDA19 (OS06G0583400) = any of Dexi4B01G0015880, Dexi4A01G0016070
  Homologues of HDA19 (Os08g0344100) = any of Dexi6B01G0009500, Dexi6A01G0011430
  JAZ/MYC/NINJA/TPL - HDA19 = complex of JAZ/MYC/NINJA/TPL complex, HDA19 like
Next: step 6

(6) MYC induced transcription of JA induced genes
Inputs: MYC like
Outputs: MYC induced transcription
Compartment: nucleoplasm
Negative regulators: JAZ/MYC/NINJA/TPL - HDA19

(7) Transcription of OsOPR
Inputs: Homologues of OsOPR7 (Os08g0459600)
Outputs: Transcription of OsOPR
Compartment: nucleoplasm
Activators (+): MYC like
Negative regulators: JAZ/MYC complex
Where:
  Homologues of OsOPR7 (Os08g0459600) = any of Dexi6A01G0015540, Dexi6B01G0013810

(8) SLR1 (Os03g0707600) [cytosol] Transcription repression by SLR1 [nucleoplasm]
Inputs: Homologues of SLR1 (Os03g0707600) [cytosol]
Outputs: Transcription repression by SLR1 [nucleoplasm]
Negative regulators: JAZ [nucleoplasm]
Where:
  Homologues of SLR1 (Os03g0707600) = any of Dexi9B01G0016520, Dexi9A01G0011770

(9) Jasmonate conjugation
Inputs: (-)-jasmonate + ATP + L-Ile
Outputs: Jasmonyl-isoleucine + AMP + PPi
Compartment: cytosol
Catalyst: Jasmonyl-isoleucine synthetase, ligase activity, forming carbon-nitrogen bonds (EC 6.3)
Where:
  L-Ile = L-isoleucine zwitterion
  Jasmonyl-isoleucine = (-)-Jasmonoyl-L-isoleucine
  Jasmonyl-isoleucine synthetase = any of Homologues of JAR1 (Os01g0221100), Homologues of JAR1 (Os05g0586200)
  Homologues of JAR1 (Os01g0221100) = any of Dexi5A01G0001550, Dexi5B01G0001560
  Homologues of JAR1 (Os05g0586200) = any of Dexi3A01G0015170, Dexi8B01G0010450, Dexi8A01G0011570, Dexi3B01G0015400
Next: step 10

(10) COI1 binds JA-Ile conjugate
Inputs: COI1 [cytosol] + Jasmonyl-isoleucine [cytosol]
Outputs: COI1 bound to JA-Ile [cytoplasm]
Where:
  COI1 = any of Homologues of Os01g0853400, Homologues of Os03g0265500, Homologues of Os05g0449500
  Homologues of Os01g0853400 = any of Dexi5A01G0032860, Dexi5B01G0032960
  Homologues of Os03g0265500 = any of Dexi9B01G0039470, Dexi9A01G0040380
  Homologues of Os05g0449500 = any of Dexi3B01G0022990, Dexi3A01G0022270
  COI1 bound to JA-Ile = complex of jasmonoyl-isoleucine, COI1
  jasmonoyl-isoleucine = (-)-Jasmonoyl-L-isoleucine
Next: step 11

(11) Ubiquitination and proteosomal degradation of JAZ
Inputs: JAZ
Compartment: cytosol
Activators (+): COI1 bound to JA-Ile [cytoplasm]

(12) Nuclear uptake of JAV1
Inputs: JAV1 [cytosol]
Outputs: JAV1 [nucleoplasm]
Where:
  JAV1 = any of Homologues of JAV1 (Os02g0173200), Dexi9B01G0032650, Homologues of JAV1 (Os07g0686600), Dexi6A01G0012950
  Homologues of JAV1 (Os02g0173200) = any of Dexi1A01G0005850, Dexi1B01G0005540
  Homologues of JAV1 (Os07g0686600) = any of DexiUA01G0009200, Dexi2B01G0036210
Next: step 13

(13) JAV1 binds WRKY
Inputs: JAV1 + WRKY
Outputs: JAV1 - WRKY
Compartment: nucleoplasm
Where:
  WRKY = any of Dexi5B01G0031350, Homologues of WRKY45-1 (Os05g0322900), Dexi7A01G0018080, Homologues of WRKY70 (Os06g0474800), Homologues of OSWRKY71
  Homologues of WRKY45-1 (Os05g0322900) = any of Dexi3A01G0027470, Dexi3B01G0028450
  Homologues of WRKY70 (Os06g0474800) = any of Dexi4A01G0015360, DexiUA01G0010500
  Homologues of OSWRKY71 = any of Dexi1A01G0006590, Dexi1B01G0006230
  JAV1 - WRKY = complex of JAV1, WRKY

(14) Ubiquitination and proteosomal degradation of JAV1
Inputs: JAV1
Compartment: cytosol

(15) Transcription of PDF 2.1 like
Outputs: PDF 2.1 Like
Compartment: nucleoplasm
Activators (+): Homologues of ORA59/ERF Like (Os03g0860100)
Where:
  PDF 2.1 Like = any of Homologues of PDF2.1 Like (Os03g0130300), Homologues of PDF2.1 like (Os02g0629800)
  Homologues of PDF2.1 Like (Os03g0130300) = any of Dexi9A01G0048170, Dexi9B01G0047580
  Homologues of PDF2.1 like (Os02g0629800) = any of Dexi1B01G0019620, Dexi1A01G0012770, Dexi1A01G0021020
  Homologues of ORA59/ERF Like (Os03g0860100) = any of Dexi4A01G0013110, Dexi4B01G0013160

(16) ORA59/ERF Like [nucleoplasm] upregulation of ERF [nucleoplasm]
Inputs: Homologues of ORA59/ERF Like (Os03g0860100)
Outputs: upregulation of ERF
Compartment: nucleoplasm

Participating genes (81): Dexi1A01G0005850, Dexi1A01G0006590, Dexi1A01G0009130, Dexi1A01G0012770, Dexi1A01G0021020, Dexi1B01G0005540, Dexi1B01G0006230, Dexi1B01G0008840, Dexi1B01G0019620, Dexi2A01G0018660, Dexi2A01G0032510, Dexi2A01G0033140, Dexi2B01G0016060, Dexi2B01G0017440, Dexi2B01G0022190, Dexi2B01G0031260, Dexi2B01G0031970, Dexi2B01G0036210, Dexi3A01G0015170, Dexi3A01G0016670, Dexi3A01G0022270, Dexi3A01G0027470, Dexi3B01G0015400, Dexi3B01G0017040, Dexi3B01G0022990, Dexi3B01G0028450, Dexi4A01G0013110, Dexi4A01G0015360, Dexi4A01G0016070, Dexi4B01G0013160, Dexi4B01G0015880, Dexi5A01G0000510, Dexi5A01G0001550, Dexi5A01G0011230, Dexi5A01G0024670, Dexi5A01G0032860, Dexi5B01G0000500, Dexi5B01G0001560, Dexi5B01G0011520, Dexi5B01G0024900, Dexi5B01G0031350, Dexi5B01G0032960, Dexi6A01G0005010, Dexi6A01G0011430, Dexi6A01G0012950, Dexi6A01G0014010, Dexi6A01G0015540, Dexi6B01G0004660, Dexi6B01G0009500, Dexi6B01G0012320, Dexi6B01G0013810, Dexi6B01G0016530, Dexi7A01G0018080, Dexi7B01G0005850, Dexi7B01G0022020, Dexi8A01G0011570, Dexi8B01G0010450, Dexi9A01G0009740, Dexi9A01G0011770, Dexi9A01G0013140, Dexi9A01G0024320, Dexi9A01G0024330, Dexi9A01G0024410, Dexi9A01G0032420, Dexi9A01G0033050, Dexi9A01G0040380, Dexi9A01G0045260, Dexi9A01G0048170, Dexi9B01G0009390, Dexi9B01G0016520, Dexi9B01G0023740, Dexi9B01G0023820, Dexi9B01G0023830, Dexi9B01G0031170, Dexi9B01G0031840, Dexi9B01G0032650, Dexi9B01G0039470, Dexi9B01G0044520, Dexi9B01G0047580, DexiUA01G0009200, DexiUA01G0010500

Pathway: Jasmonic acid signaling
Plant Reactome R-DEX-6787011

Part of: Hormone signaling, transport, and metabolism